Organism: Luteipulveratus mongoliensis. Proteins placed by automatic annotation (unreviewed entries).

Other members. Genes: VV02_22060 (A0A0K1JMH7)

Pathway: L-ascorbate biosynthesis (cofactor biosynthesis) in Luteipulveratus mongoliensis.
